Pentose and glucuronate interconversions - Intestinibaculum porci
KEGG pathway ebm00040
Organism: Intestinibaculum porci (Prokaryotes > Bacteria > other Bacillota > Intestinibaculum)
Genes are placed on KEGG's reference pathway by orthology. The organism may not use every step.
Only part of this genome's gene assignments is listed here.
Class: Metabolism > Carbohydrate metabolism

[Reactions]
  D-Ribulose 5-phosphate <=> D-Xylulose 5-phosphate (R01529, EC 5.1.3.1). Catalysed by ribulose-phosphate 3-epimerase: rpe (SG0102_16310).
  D-Ribitol 5-phosphate <=> D-Ribulose 5-phosphate. D-Ribitol 5-phosphate + NADP+ <=> D-Ribulose 5-phosphate + NADPH + H+ (R01525, EC 1.1.1.405). Catalysed by ribitol-5-phosphate 2-dehydrogenase (NADP+): SG0102_21260.
  D-Ribitol 5-phosphate <=> CDP-ribitol. CTP + D-Ribitol 5-phosphate <=> Diphosphate + CDP-ribitol (R02921, EC 2.7.7.40). Catalysed by D-ribitol-5-phosphate cytidylyltransferase: tarI (SG0102_21270).
